# D-Amino acid metabolism - Apis mellifera (honey bee)
KEGG pathway ame00470
Organism: Apis mellifera (honey bee) (Eukaryotes > Animals > Insects > Hymenoptera)
Projected from a reference pathway through KEGG orthologs, so not all of it need apply to this organism.
Class: Metabolism > Metabolism of other amino acids

## Reactions
* D-Aspartate => Oxaloacetate. D-Aspartate + H2O + Oxygen <=> Oxaloacetate + Ammonia + Hydrogen peroxide (R00359, EC 1.4.3.1). Catalysed by D-aspartate oxidase: Daao1 (552692).
* D-Glutamine => D-Glutamate. D-Glutamine + H2O <=> D-Glutamate + Ammonia (R01579, EC 3.5.1.2). Catalysed by glutaminase: GLS (408991).
